EMBL GEMs Legionella rubrilucens WA 270A C2: Glycine and Serine Metabolism
Organism: Legionella rubrilucens WA 270A C2
8 reactions and 7 genes.
The model file names no subsystems; reactions are grouped by the subsystem or pathway that their identifiers have in BiGG, VMH, KEGG or MetaCyc, so a group may be only a fragment of its pathway.

reaction | equation | compartment | EC | gene rule | PMID
DSERDHr: D-serine dehydrogenase | NADP+ + D-Serine ⇌ 2-Aminomalonate semialdehyde + H+ + NADPH | cytosol | - | WP_058530638.1 | -
LSERDHr: L-serine dehydrogenase | NADP+ + L-Serine ⇌ 2-Aminomalonate semialdehyde + H+ + NADPH | cytosol | 1.1.1.276 | WP_058530638.1 | -
GHMT2r: Glycine hydroxymethyltransferase, reversible | L-Serine + 5,6,7,8-Tetrahydrofolate ⇌ Glycine + H2O + 5,10-Methylenetetrahydrofolate | cytosol | 2.1.2.1 | WP_058531163.1 | -
GLYAT: Glycine C-acetyltransferase | Acetyl-CoA + Glycine ⇌ L-2-Amino-3-oxobutanoate + CoA | cytosol | 2.3.1.37 | WP_058531138.1 | -
PGCD: Phosphoglycerate dehydrogenase | 3-Phospho-D-glycerate + NAD+ → 3-Phosphohydroxypyruvate + H+ + NADH | cytosol | 1.1.1.95 | - | -
PSERT: Phosphoserine transaminase | 3-Phosphohydroxypyruvate + L-Glutamate → 2-Oxoglutarate + O-Phospho-L-serine | cytosol | 2.6.1.52 | WP_058530708.1 | -
SERD_L: L-serine deaminase | L-Serine → Ammonium + Pyruvate | cytosol | 4.3.1.19 | WP_058530626.1 or WP_058532294.1 | -
THRD: L-threonine dehydrogenase | NAD+ + L-Threonine → L-2-Amino-3-oxobutanoate + H+ + NADH | cytosol | 1.1.1.103 | WP_058531139.1 | -

Genes: WP_058530638.1, WP_058531163.1, WP_058531138.1, WP_058530708.1, WP_058530626.1, WP_058532294.1, WP_058531139.1